Organism: Brevibacterium ravenspurgense. Proteins placed by automatic annotation (unreviewed entries).

Member: coproporphyrinogen III oxidase (coproporphyrin-forming) (EC 1.3.3.15). Genes: hemY (Bravens_01018, A0A150H7C1)
  coproporphyrinogen III + 3 O2 = coproporphyrin III + 3 H2O2 [RHEA:43436]
Member: coproporphyrin ferrochelatase (EC 4.99.1.9). Genes: hemH (Bravens_00997, A0A150H7H5)
  Fe-coproporphyrin III + 2 H(+) = coproporphyrin III + Fe(2+) [RHEA:49572]

Pathway: protoheme biosynthesis (porphyrin-containing compound metabolism) in Brevibacterium ravenspurgense.
